Inorganic Ion Transport and Metabolism in Thermus oshimai JL 2
Subsystem of EMBL GEMs Thermus oshimai JL 2, a genome-scale metabolic model of Thermus oshimai JL 2. It holds 33 reactions and 14 genes.
The model file names no subsystems; reactions are grouped by the subsystem or pathway that their identifiers have in BiGG, VMH, KEGG or MetaCyc, so a group may be only a fragment of its pathway.

1. Cuprous Oxidase (Cu+1) (CU1Opp), EC 1.16.3
   4 Cu+ + 4 H+ + O2 => 4 Cu2+ + 2 H2O  (periplasm)
   Genes: WP_016328371.1

2. Copper transport in via permease (no H+) (CU2tpp)
   Cu2+ [periplasm] => Cu2+ [cytosol]
   Genes: WP_016328312.1

3. Copper (Cu+2) ABC transporter (periplasm) (CU2abcpp), EC 3.6.3.4
   ATP [cytosol] + Cu2+ [cytosol] + H2O [cytosol] => ADP [cytosol] + H+ [cytosol] + Phosphate [cytosol] + Cu2+ [periplasm]
   Genes: WP_016328383.1 or WP_016329671.1

4. Fe-enterobactin transport via ABC system (periplasm) (FEENTERabcpp), EC 3.6.3.34
   ATP [cytosol] + H2O [cytosol] + Fe-enterobactin [periplasm] => ADP [cytosol] + Fe-enterobactin [cytosol] + H+ [cytosol] + Phosphate [cytosol]

5. Fe-enterobactin reduction (Fe(III)-unloading) (FEENTERR1)
   FADH2 + 2 Fe-enterobactin => 2 Enterochelin + FAD + 2 Fe2+ + 2 H+  (cytosol)

6. Iron (Fe+2) transport out via proton antiport (periplasm) (FE2t3pp)
   Fe2+ [cytosol] + H+ [periplasm] => H+ [cytosol] + Fe2+ [periplasm]
   Genes: WP_016329390.1

7. Iron (II) transport via ABC system (periplasm) (FE2abcpp)
   ATP [cytosol] + H2O [cytosol] + Fe2+ [periplasm] => ADP [cytosol] + Fe2+ [cytosol] + H+ [cytosol] + Phosphate [cytosol]
   Genes: WP_016329287.1

8. Iron (+2) transport in via permease (no H+) (FE2tpp)
   Fe2+ [periplasm] => Fe2+ [cytosol]
   Genes: WP_016328312.1

9. Ferroxidase (FEROpp), EC 1.16.3.1
   4 Fe2+ + 4 H+ + O2 => 4 Fe3+ + 2 H2O  (periplasm)
   Genes: WP_016328371.1

10. Enterochelin transport (secretion periplasm) (FEENTERtex)
   Enterochelin [periplasm] + H+ [periplasm] => H+ [cytosol] + Enterochelin [extracellular space]

11. Mercury (Hg+2) ABC transporter (periplasm) (HG2abcpp)
   ATP [cytosol] + H2O [cytosol] + Hg2+ [cytosol] => ADP [cytosol] + H+ [cytosol] + Phosphate [cytosol] + Hg2+ [periplasm]
   Genes: WP_016329671.1

12. Mercury (Hg+2) transport out via proton antiport (periplasm) (HG2t3pp)
   Hg2+ [cytosol] + H+ [periplasm] => H+ [cytosol] + Hg2+ [periplasm]
   Genes: WP_016329390.1

13. Magnesium (Mg+2) ABC transporter (ubtake, periplasm) (MG2uabcpp), EC 3.6.3.2
   ATP [cytosol] + H2O [cytosol] + Magnesium [periplasm] => ADP [cytosol] + H+ [cytosol] + Magnesium [cytosol] + Phosphate [cytosol]
   Genes: WP_016329715.1

14. Sodium transport out via proton antiport (cytoplasm to periplasm) (NAt3pp)
   Sodium [cytosol] + H+ [periplasm] => H+ [cytosol] + Sodium [periplasm]
   Genes: WP_016328954.1

15. Ammonia reversible transport (periplasm) (NH4tpp)
   Ammonium [periplasm] <=> Ammonium [cytosol]
   Genes: none (spontaneous)

16. Nickle (Ni+2) ABC transporter (periplasm) (NI2abcpp), EC 3.6.3.24
   ATP [cytosol] + H2O [cytosol] + Nickel [cytosol] => ADP [cytosol] + H+ [cytosol] + Phosphate [cytosol] + Nickel [periplasm]
   Genes: WP_016329671.1

17. Nickle (Ni+2) transport out via proton antiport (periplasm) (NI2t3pp)
   Nickel [cytosol] + H+ [periplasm] => H+ [cytosol] + Nickel [periplasm]
   Genes: WP_016329390.1

18. Nitrate transport in via nitrite antiport (periplasm) (NO3t7pp)
   Nitrite [cytosol] + Nitrate [periplasm] => Nitrate [cytosol] + Nitrite [periplasm]
   Genes: WP_016329277.1

19. O2 transport via diffusion (periplasm) (O2tpp)
   O2 [periplasm] <=> O2 [cytosol]
   Genes: none (spontaneous)

20. Cadmium (Cd+2) ABC transporter (periplasm) (CD2abcpp), EC 3.6.3.46
   ATP [cytosol] + Cadmium [cytosol] + H2O [cytosol] => ADP [cytosol] + H+ [cytosol] + Phosphate [cytosol] + Cadmium [periplasm]
   Genes: WP_016329671.1

21. Cadmium (+2) transport in via permease (no H+) (CD2tpp)
   Cadmium [periplasm] => Cadmium [cytosol]
   Genes: WP_016328312.1

22. Cadmium (Cd+2) transport out via proton antiport (periplasm) (CD2t3pp)
   Cadmium [cytosol] + H+ [periplasm] => H+ [cytosol] + Cadmium [periplasm]
   Genes: WP_016329390.1

23. Cobalt (Co+2) ABC transporter (periplasm) (COBALT2abcpp)
   ATP [cytosol] + Co2+ [cytosol] + H2O [cytosol] => ADP [cytosol] + H+ [cytosol] + Phosphate [cytosol] + Co2+ [periplasm]
   Genes: WP_016329671.1

24. Cobalt transport in via permease (no H+) (COBALT2tpp)
   Co2+ [periplasm] => Co2+ [cytosol]
   Genes: WP_016328312.1

25. Cobalt (Co+2) transport out via proton antiport (periplasm) (COBALT2t3pp)
   Co2+ [cytosol] + H+ [periplasm] => H+ [cytosol] + Co2+ [periplasm]
   Genes: WP_016329390.1

26. Potassium transport in via proton symport (periplasm) (Kt2pp)
   H+ [periplasm] + Potassium [periplasm] => H+ [cytosol] + Potassium [cytosol]
   Genes: WP_016329423.1

27. Potassium transport out via proton antiport (periplasm) (Kt3pp)
   Potassium [cytosol] + H+ [periplasm] => H+ [cytosol] + Potassium [periplasm]
   Genes: WP_016328855.1

28. Manganese (Mn+2) transport out via proton antiport (periplasm) (MN2t3pp)
   Mn2+ [cytosol] + H+ [periplasm] => H+ [cytosol] + Mn2+ [periplasm]
   Genes: WP_016329390.1

29. Manganese transport in via permease (no H+) (MN2tpp)
   Mn2+ [periplasm] => Mn2+ [cytosol]
   Genes: WP_016328312.1

30. Zinc (Zn+2) ABC transporter, efflux (periplasm) (ZN2abcpp), EC 3.6.3.5
   ATP [cytosol] + H2O [cytosol] + Zinc [cytosol] => ADP [cytosol] + H+ [cytosol] + Phosphate [cytosol] + Zinc [periplasm]
   Genes: WP_016329671.1

31. Zinc transport in via permease (no H+) (ZN2tpp)
   Zinc [periplasm] => Zinc [cytosol]
   Genes: WP_016328312.1

32. Zinc (Zn+2) transport out via proton antiport (periplasm) (ZN2t3pp)
   Zinc [cytosol] + H+ [periplasm] => H+ [cytosol] + Zinc [periplasm]
   Genes: WP_016329390.1

33. Zinc (Zn+2) transport via ABC system (periplasm) (ZNabcpp), EC 3.6.3.5
   ATP [cytosol] + H2O [cytosol] + Zinc [periplasm] => ADP [cytosol] + H+ [cytosol] + Phosphate [cytosol] + Zinc [cytosol]
   Genes: WP_016329591.1 and WP_016329964.1 and WP_016329965.1

Genes: WP_016329671.1, WP_016329390.1, WP_016328312.1, WP_016328371.1, WP_016328383.1, WP_016329287.1, WP_016329423.1, WP_016328855.1, WP_016329715.1, WP_016328954.1, WP_016329277.1, WP_016329591.1, WP_016329964.1, WP_016329965.1